Heme A biosynthesis in Phyllobacterium myrsinacearum

Class: Porphyrin-containing compound metabolism. Proteins placed by automatic annotation (unreviewed entries).

Sub-pathway: heme A from heme O
Step 1 of 1: heme a synthase (EC 1.17.99.9). Genes: ctaA (C5750_18685, A0A2S9JDB6), ctaA (FHW16_000038, A0A839EFW6)
  Fe(II)-heme o + 2 A + H2O = Fe(II)-heme a + 2 AH2 [RHEA:63388]
